5-phospho-alpha-D-ribose 1-diphosphate biosynthesis in Paenibacillus validus

Class: Metabolic intermediate biosynthesis. Proteins placed by automatic annotation (unreviewed entries).

Sub-pathway: 5-phospho-alpha-D-ribose 1-diphosphate from D-ribose 5-phosphate (route I)
Step 1 of 1: ribose-phosphate diphosphokinase (EC 2.7.6.1). Genes: prs (GNP93_11785, A0A7X2ZAI6)
  D-ribose 5-phosphate + ATP = 5-phospho-alpha-D-ribose 1-diphosphate + AMP + H(+) [RHEA:15609]

Not placed at a step:
Member: phosphopentomutase (EC 5.4.2.7). Genes: deoB (GNP93_13290, A0A7X2ZCB3)
  alpha-D-ribose 1-phosphate = D-ribose 5-phosphate [RHEA:18793]
  2-deoxy-alpha-D-ribose 1-phosphate = 2-deoxy-D-ribose 5-phosphate [RHEA:27658]
